Organism: Canis familiaris

Inferred computationally, by protein orthology, from the curated human pathway; names of forms and residue numbers follow that pathway's proteins.

Steps in order:

Reaction 1: Formation of ADAR2 homodimer
Reaction: 2 ADARB1 -> ADAR2 homodimer
Compartment: nucleoplasm
Where:
  ADAR2 homodimer = complex of 2 ADARB1
Evidence (PubMed): 12840004, 12618436
Next: step 2

Reaction 2: Binding of ADAR2 homodimer to dsRNA duplex
Reaction: ADAR2 homodimer + dsRNA duplex -> Editosome (ADAR2) complex
Compartment: nucleoplasm
Where:
  Editosome (ADAR2) complex = complex of ADAR2 homodimer, dsRNA duplex
Evidence (PubMed): 9149227
Leads on, in another pathway, to: Deamination at C6 position of adenosine in Editosome (ADAR2)

Reaction 3: Formation of ADAR1 homodimer
Reaction: 2 ADAR -> ADAR1 homodimer
Compartment: nucleoplasm
Where:
  ADAR1 homodimer = complex of 2 ADAR
Evidence (PubMed): 12840004, 12618436
Next: step 4

Reaction 4: Binding of ADAR1 homodimer to dsRNA duplex
Reaction: dsRNA duplex + ADAR1 homodimer -> Editosome (ADAR1) complex
Compartment: nucleoplasm
Where:
  Editosome (ADAR1) complex = complex of dsRNA duplex, ADAR1 homodimer
Evidence (PubMed): 12618436
Leads on, in another pathway, to: Deamination at C6 position of adenosine in Editosome (ADAR1)

Genes (2): ADAR, ADARB1

These steps make up the pathway: Formation of editosomes by ADAR proteins
Reactome R-CFA-77042

Parent pathway: mRNA Editing: A to I Conversion